Organism: Lactonifactor longoviformis DSM 17459. Proteins placed by automatic annotation (unreviewed entries).

Sub-pathway: L-isoleucine from 2-oxobutanoate
Step 1 of 4: acetolactate synthase (EC 2.2.1.6). Genes: SAMN02745158_00510 (A0A1M4TB16), SAMN02745158_00511 (A0A1M4TBQ1), SAMN02745158_01771 (A0A1M4WX05), SAMN02745158_02969 (A0A1M4ZYQ6)
  2 pyruvate + H(+) = (2S)-2-acetolactate + CO2 [RHEA:25249]
Step 2 of 4: ketol-acid reductoisomerase (NADP(+)) (EC 1.1.1.86); ketol-acid reductoisomerase [NAD(P)(+)] (EC 1.1.1.383). Genes: ilvC (SAMN02745158_01772, A0A1M4WWZ3)
  (2R)-2,3-dihydroxy-3-methylbutanoate + NADP(+) = (2S)-2-acetolactate + NADPH + H(+) [RHEA:22068]
  (2R,3R)-2,3-dihydroxy-3-methylpentanoate + NADP(+) = (S)-2-ethyl-2-hydroxy-3-oxobutanoate + NADPH + H(+) [RHEA:13493]
Step 3 of 4: dihydroxy-acid dehydratase (EC 4.2.1.9). Genes: ilvD (SAMN02745158_02933, A0A1M4ZWP6), ilvD (SAMN02745158_02970, A0A1M4ZYW9), ilvD (SAMN02745158_03539, A0A1M5B8T0)
  (2R)-2,3-dihydroxy-3-methylbutanoate = 3-methyl-2-oxobutanoate + H2O [RHEA:24809]
  (2R,3R)-2,3-dihydroxy-3-methylpentanoate = (S)-3-methyl-2-oxopentanoate + H2O [RHEA:27694]
Step 4 of 4: branched-chain-amino-acid transaminase (EC 2.6.1.42). Genes: SAMN02745158_00726 (A0A1M4U4A5)
  L-valine + 2-oxoglutarate = 3-methyl-2-oxobutanoate + L-glutamate [RHEA:24813]
  L-leucine + 2-oxoglutarate = 4-methyl-2-oxopentanoate + L-glutamate [RHEA:18321]
  L-isoleucine + 2-oxoglutarate = (S)-3-methyl-2-oxopentanoate + L-glutamate [RHEA:24801]

Pathway: L-isoleucine biosynthesis (amino-acid biosynthesis) in Lactonifactor longoviformis DSM 17459.
